Solute transport > carrier-mediated transport > IT superfamily > DASS family > di-/tricarboxylate transporter (TDT)
Erigeron canadensis, MapMan bin assignment (PLAZA 5.0)

Identifier: 24.2.7.1.1
Parent bin: Solute transport > carrier-mediated transport > IT superfamily > DASS family

Genes assigned to this bin (1):
- ECA240G2526
